Oxidative phosphorylation in Nonomuraea terrae

Class: Energy metabolism. Proteins placed by automatic annotation (unreviewed entries).

Member: cytochrome-c oxidase (EC 7.1.1.9). Genes: ctaD (E1286_43645, A0A4R4XN03), ctaD (E1286_26235, A0A4R4YIJ4), ctaD (E1286_24225, A0A4V2YLA5), ctaD (E1286_07015, A0A4V2YNA1)
  4 Fe(II)-[cytochrome c] + O2 + 8 H(+)(in) = 4 Fe(III)-[cytochrome c] + 2 H2O + 4 H(+)(out) [RHEA:11436]
